# Galactose metabolism - Citricoccus muralis
KEGG pathway cmua00052
Organism: Citricoccus muralis (Prokaryotes > Bacteria > Actinomycetota > Citricoccus)
The steps and any description are KEGG's general ones. This genome's genes are matched to them by orthology.
Class: Metabolism > Carbohydrate metabolism

[Reactions]
* UDP-alpha-D-galactose <=> UDP-glucose. UDP-glucose <=> UDP-alpha-D-galactose (R00291, EC 5.1.3.2). Catalysed by UDP-glucose 4-epimerase: galE (P8192_06555).
* D-Tagatose 6-phosphate <=> D-Tagatose 1,6-bisphosphate. D-Tagatose 6-phosphate + ATP <=> D-Tagatose 1,6-bisphosphate + ADP (R03236, EC 2.7.1.11). Catalysed by ATP-dependent phosphofructokinase / diphosphate-dependent phosphofructokinase: P8192_10880.
* Sucrose => D-Glucose + D-Fructose. Sucrose + H2O <=> D-Fructose + D-Glucose (R00801, EC 3.2.1.20). Catalysed by alpha-glucosidase: P8192_01760.
* D-Glucose 1-phosphate <=> UDP-glucose. UTP + D-Glucose 1-phosphate <=> Diphosphate + UDP-glucose (R00289, EC 2.7.7.9). Catalysed by UTP--glucose-1-phosphate uridylyltransferase: galU (P8192_00945).
* D-Glucose 1-phosphate <=> alpha-D-Glucose 6-phosphate (R00959, EC 5.4.2.2). Catalysed by phosphoglucomutase: pgm (P8192_01015).
